Protein lipoylation via endogenous pathway in Candidatus Burkholderia verschuerenii

Class: Protein modification. Proteins placed by automatic annotation (unreviewed entries).

Sub-pathway: protein N(6)-(lipoyl)lysine from octanoyl-[acyl-carrier-protein]
Step 1 of 2: lipoyl(octanoyl) transferase (EC 2.3.1.181). Genes: lipB (BVER_00884c, A0A0L0MG03)
  octanoyl-[ACP] + L-lysyl-[protein] = N(6)-octanoyl-L-lysyl-[protein] + holo-[ACP] + H(+) [RHEA:17665]
Step 2 of 2: lipoyl synthase (EC 2.8.1.8). Genes: lipA (BVER_00883c, A0A0L0MEZ3)
  [[Fe-S] cluster scaffold protein carrying a second [4Fe-4S](2+) cluster] + N(6)-octanoyl-L-lysyl-[protein] + 2 oxidized [2Fe-2S]-[ferredoxin] + 2 S-adenosyl-L-methionine + 4 H(+) = [[Fe-S] cluster scaffold protein] + N(6)-[(R)-dihydrolipoyl]-L-lysyl-[protein] + 4 Fe(3+) + 2 hydrogen sulfide + 2 5'-deoxyadenosine + 2 L-methionine + 2 reduced [2Fe-2S]-[ferredoxin] [RHEA:16585]
